L-isoleucine biosynthesis in Methanoculleus thermophilus

Class: Amino-acid biosynthesis. Proteins placed by automatic annotation (unreviewed entries).

Sub-pathway: 2-oxobutanoate from pyruvate
Step 1 of 3: (R)-citramalate synthase (EC 2.3.3.21). Genes: cimA (SAMN04488571_11311, A0A1G9C7M9)
  pyruvate + acetyl-CoA + H2O = (3R)-citramalate + CoA + H(+) [RHEA:19045]

Sub-pathway: L-isoleucine from 2-oxobutanoate
Step 1 of 4: acetolactate synthase (EC 2.2.1.6). Genes: SAMN04488571_11312 (A0A1G9C7M2), SAMN04488571_11313 (A0A1G9C7S4)
  2 pyruvate + H(+) = (2S)-2-acetolactate + CO2 [RHEA:25249]
Step 2 of 4: ketol-acid reductoisomerase (NADP(+)) (EC 1.1.1.86); ketol-acid reductoisomerase [NAD(P)(+)] (EC 1.1.1.383); ketol-acid reductoisomerase (NAD(+)) (EC 1.1.1.382). Genes: ilvC (SAMN04488571_101141, A0A1G8WYJ2)
  (2R)-2,3-dihydroxy-3-methylbutanoate + NADP(+) = (2S)-2-acetolactate + NADPH + H(+) [RHEA:22068]
  (2R,3R)-2,3-dihydroxy-3-methylpentanoate + NADP(+) = (S)-2-ethyl-2-hydroxy-3-oxobutanoate + NADPH + H(+) [RHEA:13493]
  (2R)-2,3-dihydroxy-3-methylbutanoate + NAD(+) = (2S)-2-acetolactate + NADH + H(+) [RHEA:30627]
Step 3 of 4: dihydroxy-acid dehydratase (EC 4.2.1.9). Genes: ilvD (SAMN04488571_10361, A0A1G8YK31)
  (2R,3R)-2,3-dihydroxy-3-methylpentanoate = (S)-3-methyl-2-oxopentanoate + H2O [RHEA:27694]
  (2R)-2,3-dihydroxy-3-methylbutanoate = 3-methyl-2-oxobutanoate + H2O [RHEA:24809]
Step 4 of 4: branched-chain-amino-acid transaminase (EC 2.6.1.42). Genes: ilvE (SAMN04488571_10220, A0A1G8XRL2)
  L-leucine + 2-oxoglutarate = 4-methyl-2-oxopentanoate + L-glutamate [RHEA:18321]
  L-valine + 2-oxoglutarate = 3-methyl-2-oxobutanoate + L-glutamate [RHEA:24813]
  L-isoleucine + 2-oxoglutarate = (S)-3-methyl-2-oxopentanoate + L-glutamate [RHEA:24801]
